Organism: Oryza sativa ssp. indica
Source: MapMan bin assignment (PLAZA 5.0)

Genes assigned to this bin (1):
- OsR498G0306085900.01

MapMan bin: Nucleotide metabolism > purines > catabolism > S-allantoin synthase (TTL)
Identifier: 6.1.5.6
Parent bin: Nucleotide metabolism > purines > catabolism
